Organism: Peribacillus saganii. Proteins placed by automatic annotation (unreviewed entries).

Member: D-alanine--D-alanine ligase (EC 6.3.2.4). Genes: ddl (D0469_15105, A0A372LKW9)
  2 D-alanine + ATP = D-alanyl-D-alanine + ADP + phosphate + H(+) [RHEA:11224]
Member: UDP-N-acetylmuramate dehydrogenase (EC 1.3.1.98). Genes: murB (D0469_04375, A0A372LTQ3)
  UDP-N-acetyl-alpha-D-muramate + NADP(+) = UDP-N-acetyl-3-O-(1-carboxyvinyl)-alpha-D-glucosamine + NADPH + H(+) [RHEA:12248]
Member: glutamate racemase (EC 5.1.1.3). Genes: murI (D0469_05035, A0A372LRK8)
  L-glutamate = D-glutamate [RHEA:12813]
Member: UDP-N-acetylmuramoyl-L-alanine--D-glutamate ligase (EC 6.3.2.9). Genes: murD (D0469_04355, A0A372LSZ2)
  UDP-N-acetyl-alpha-D-muramoyl-L-alanine + D-glutamate + ATP = UDP-N-acetyl-alpha-D-muramoyl-L-alanyl-D-glutamate + ADP + phosphate + H(+) [RHEA:16429]
Member: UDP-N-acetylglucosamine 1-carboxyvinyltransferase (EC 2.5.1.7). Genes: murA (D0469_20715, A0A372LBG6), murA (D0469_04635, A0A372LRZ1)
  phosphoenolpyruvate + UDP-N-acetyl-alpha-D-glucosamine = UDP-N-acetyl-3-O-(1-carboxyvinyl)-alpha-D-glucosamine + phosphate [RHEA:18681]
Member: UDP-N-acetylmuramate--L-alanine ligase (EC 6.3.2.8). Genes: murC (D0469_11445, A0A372LP00)
  UDP-N-acetyl-alpha-D-muramate + L-alanine + ATP = UDP-N-acetyl-alpha-D-muramoyl-L-alanine + ADP + phosphate + H(+) [RHEA:23372]
Member: UDP-N-acetylmuramoyl-L-alanyl-D-glutamate--2,6-diaminopimelate ligase (EC 6.3.2.13). Genes: murE (D0469_04345, A0A372LUD6)
  UDP-N-acetyl-alpha-D-muramoyl-L-alanyl-D-glutamate + meso-2,6-diaminopimelate + ATP = UDP-N-acetyl-alpha-D-muramoyl-L-alanyl-gamma-D-glutamyl-meso-2,6-diaminopimelate + ADP + phosphate + H(+) [RHEA:23676]
Member: UDP-N-acetylmuramoyl-tripeptide--D-alanyl-D-alanine ligase (EC 6.3.2.10). Genes: murF (D0469_15100, A0A372LLZ4)
  D-alanyl-D-alanine + UDP-N-acetyl-alpha-D-muramoyl-L-alanyl-gamma-D-glutamyl-meso-2,6-diaminopimelate + ATP = UDP-N-acetyl-alpha-D-muramoyl-L-alanyl-gamma-D-glutamyl-meso-2,6-diaminopimeloyl-D-alanyl-D-alanine + ADP + phosphate + H(+) [RHEA:28374]
Member: phospho-N-acetylmuramoyl-pentapeptide-transferase (EC 2.7.8.13). Genes: mraY (D0469_04350, A0A372LSI3)
  UDP-N-acetyl-alpha-D-muramoyl-L-alanyl-gamma-D-glutamyl-meso-2,6-diaminopimeloyl-D-alanyl-D-alanine + di-trans,octa-cis-undecaprenyl phosphate = di-trans,octa-cis-undecaprenyl diphospho-N-acetyl-alpha-D-muramoyl-L-alanyl-D-glutamyl-meso-2,6-diaminopimeloyl-D-alanyl-D-alanine + UMP [RHEA:28386]
Member: undecaprenyldiphospho-muramoylpentapeptide beta-N-acetylglucosaminyltransferase (EC 2.4.1.227). Genes: murG (D0469_17505, A0A372LK74), murG (D0469_04370, A0A372LSK2)
  di-trans,octa-cis-undecaprenyl diphospho-N-acetyl-alpha-D-muramoyl-L-alanyl-D-glutamyl-meso-2,6-diaminopimeloyl-D-alanyl-D-alanine + UDP-N-acetyl-alpha-D-glucosamine = di-trans,octa-cis-undecaprenyl diphospho-[N-acetyl-alpha-D-glucosaminyl-(1->4)]-N-acetyl-alpha-D-muramoyl-L-alanyl-D-glutamyl-meso-2,6-diaminopimeloyl-D-alanyl-D-alanine + UDP + H(+) [RHEA:31227]
Other members. Genes: D0469_19020 (A0A372LDX7), D0469_19120 (A0A372LED2), D0469_15950 (A0A372LKI7), D0469_13705 (A0A372LM30), D0469_09265 (A0A372LP75), D0469_08280 (A0A372LPY2), D0469_04340 (A0A372LSL3), D0469_04335 (A0A372LTP1), murE (D0469_03230, A0A372LTU4), D0469_00575 (A0A372LU92), D0469_00995 (A0A372LUN7)

Pathway: peptidoglycan biosynthesis (cell wall biogenesis) in Peribacillus saganii.
